MapMan bin: Phytohormone action > signalling peptides > NCRP (non-cysteine-rich-peptide) category > GLV/RGF/CLEL-peptide activity > RGF-precursor polypeptide
Species: Cardamine hirsuta
Database: MapMan bin assignment (PLAZA 5.0)
Identifier: 11.10.1.8.1
Parent bin: Phytohormone action > signalling peptides > NCRP (non-cysteine-rich-peptide) category > GLV/RGF/CLEL-peptide activity

Genes assigned to this bin (9):
CARHR013980, CARHR076210, CARHR146230, CARHR146320, CARHR171050, CARHR197610, CARHR222920, CARHR274490, CARHR278760
